Organism: Arabidopsis thaliana

Inferred computationally, by protein orthology, from the curated rice pathway; names of forms and residue numbers follow that pathway's proteins.

Steps in order:

Reaction 1: Galactinol--sucrose galactosyltransferase
galactinol + Suc → myo-inositol + raffinose
Takes place in: cytosol
Catalyst: RFS5, galactinol-sucrose galactosyltransferase activity (EC 2.4.1.82)
Where:
  galactinol = alpha-D-galactosyl-(1->3)-1D-myo-inositol
  Suc = sucrose
Next: step 2

Reaction 2: stachyose synthase
galactinol + raffinose → myo-inositol + stachyose
Takes place in: cytosol
Catalyst: SIP2, hydrolase activity, hydrolyzing O-glycosyl compounds (EC 3.2.1)

Participating genes (2): RFS5, SIP2

Name of the pathway: Stachyose biosynthesis
Plant Reactome R-ATH-1119417; GO: stachyose biosynthetic process (GO:0033532)

Part of: Carbohydrate metabolism